CTP biosynthesis via de novo pathway in Candidatus Moduliflexus flocculans

Class: Pyrimidine metabolism. Proteins placed by automatic annotation (unreviewed entries).

Sub-pathway: UDP from UMP (UMPK route)
Step 1 of 1: UMP kinase (EC 2.7.4.22). Genes: pyrH (U14_04923, A0A0S6W1G6)
  UMP + ATP = UDP + ADP [RHEA:24400]

Sub-pathway: CTP from UDP
Step 2 of 2: CTP synthase (glutamine hydrolyzing) (EC 6.3.4.2). Genes: pyrG (U14_01717, A0A0S6VYN5)
  UTP + L-glutamine + ATP + H2O = CTP + L-glutamate + ADP + phosphate + 2 H(+) [RHEA:26426]
  L-glutamine + H2O = L-glutamate + NH4(+) [RHEA:15889]
  UTP + NH4(+) + ATP = CTP + ADP + phosphate + 2 H(+) [RHEA:16597]
